# Valine, leucine and isoleucine degradation - Mycoplasma cottewii
KEGG pathway mcot00280
Organism: Mycoplasma cottewii (Prokaryotes > Bacteria > Mycoplasmatota > Mycoplasma)
Projected from a reference pathway through KEGG orthologs, so not all of it need apply to this organism.
Class: Metabolism > Amino acid metabolism

Reactions
  Enzyme N6-(dihydrolipoyl)lysine => Enzyme N6-(lipoyl)lysine. Enzyme N6-(dihydrolipoyl)lysine + NAD+ <=> Enzyme N6-(lipoyl)lysine + NADH + H+ (R07618, EC 1.8.1.4). Catalysed by dihydrolipoyl dehydrogenase: NX779_02095, lpdA (NX779_02590).
